Organism: Arabidopsis lyrata subsp. lyrata. Proteins placed by automatic annotation (unreviewed entries).

Sub-pathway: D-glyceraldehyde 3-phosphate and glycerone phosphate from D-glucose
Step 1 of 4: hexokinase (EC 2.7.1.1). Genes: ARALYDRAFT_913598 (D7MD47)
  a D-hexose + ATP = a D-hexose 6-phosphate + ADP + H(+) [RHEA:22740]
  D-fructose + ATP = D-fructose 6-phosphate + ADP + H(+) [RHEA:16125]
Step 2 of 4: glucose-6-phosphate isomerase (EC 5.3.1.9). Genes: pgi (ARALYDRAFT_492381, D7MGP5), pgi (ARALYDRAFT_494761, D7MRG4), PGIC (Q84K60)
  alpha-D-glucose 6-phosphate = beta-D-fructose 6-phosphate [RHEA:11816]
Step 3 of 4: diphosphate--fructose-6-phosphate 1-phosphotransferase (EC 2.7.1.90). Genes: PFP-BETA (ARALYDRAFT_888516, D7KN79), PFP-ALPHA (ARALYDRAFT_476813, D7KTU8), PFP-BETA (ARALYDRAFT_490075, D7M157)
  beta-D-fructose 6-phosphate + diphosphate = beta-D-fructose 1,6-bisphosphate + phosphate + H(+) [RHEA:13613]
Step 3 of 4: 6-phosphofructokinase (EC 2.7.1.11). Genes: PFK (ARALYDRAFT_481109, D7LE10), PFK (ARALYDRAFT_491421, D7M9N6), PFK (ARALYDRAFT_913590, D7MD40), PFK (ARALYDRAFT_492186, D7MFB1), PFK (ARALYDRAFT_495754, D7MLU4), PFK (ARALYDRAFT_496324, D7MV38)
  beta-D-fructose 6-phosphate + ATP = beta-D-fructose 1,6-bisphosphate + ADP + H(+) [RHEA:16109]
Step 4 of 4: fructose-bisphosphate aldolase (EC 4.1.2.13). Genes: ARALYDRAFT_899267 (D7L831), ARALYDRAFT_900671 (D7LDD8), ARALYDRAFT_482625 (D7LJ40), ARALYDRAFT_900547 (D7LL27), ARALYDRAFT_484021 (D7LR03), ARALYDRAFT_906673 (D7LUC5), ARALYDRAFT_492157 (D7MF88), ARALYDRAFT_492160 (D7MF89), ARALYDRAFT_490667 (D7MFQ6), ARALYDRAFT_919693 (D7MQJ1)
  beta-D-fructose 1,6-bisphosphate = D-glyceraldehyde 3-phosphate + dihydroxyacetone phosphate [RHEA:14729]

Sub-pathway: pyruvate from D-glyceraldehyde 3-phosphate
Step 3 of 5: phosphoglycerate mutase (2,3-diphosphoglycerate-dependent) (EC 5.4.2.11); phosphoglycerate mutase (2,3-diphosphoglycerate-independent) (EC 5.4.2.12). Genes: ARALYDRAFT_471079 (D7KJU0), ARALYDRAFT_478159 (D7L757)
  (2R)-2-phosphoglycerate = (2R)-3-phosphoglycerate [RHEA:15901]
Step 5 of 5: pyruvate kinase (EC 2.7.1.40). Genes: ARALYDRAFT_473436 (D7KHK5), ARALYDRAFT_340564 (D7L211), ARALYDRAFT_479804 (D7L2H3), ARALYDRAFT_902775 (D7LJ52), ARALYDRAFT_906680 (D7LUD2), ARALYDRAFT_666436 (D7LV71), ARALYDRAFT_666453 (D7LV90), ARALYDRAFT_487699 (D7M1F8), ARALYDRAFT_329043 (D7MFA1), ARALYDRAFT_495726 (D7MLQ2), ARALYDRAFT_919664 (D7MPR7), ARALYDRAFT_495356 (D7MSA3)
  pyruvate + ATP = phosphoenolpyruvate + ADP + H(+) [RHEA:18157]

Not placed at a step:
Other members. Genes: ARALYDRAFT_314227 (D7KBX4), ARALYDRAFT_474175 (D7KFZ9), PFP-ALPHA (ARALYDRAFT_472333, D7KJW3), ARALYDRAFT_895270 (D7KRQ0), ARALYDRAFT_899892 (D7L6G0), ARALYDRAFT_479523 (D7LAV7), ARALYDRAFT_902771 (D7LJ48), ARALYDRAFT_668655 (D7LLA5), ARALYDRAFT_664046 (D7LLV3), ARALYDRAFT_485273 (D7LSF1), ARALYDRAFT_906676 (D7LUC8), ARALYDRAFT_910072 (D7M001), ARALYDRAFT_490831 (D7M9Z9), ARALYDRAFT_915340 (D7MBA3), ARALYDRAFT_916919 (D7MTK5)

Pathway: glycolysis (carbohydrate degradation) in Arabidopsis lyrata subsp. lyrata.
